Agmatine biosynthesis in Dyella jiangningensis

Class: Amine and polyamine biosynthesis. Proteins placed by automatic annotation (unreviewed entries).

Sub-pathway: agmatine from L-arginine
Step 1 of 1: arginine decarboxylase (EC 4.1.1.19). Genes: speA (CA260_00475, A0A328P554)
  L-arginine + H(+) = agmatine + CO2 [RHEA:17641]
